Regulon: ONIVA10G13970 targets
Species: Oryza nivara
Database: PlantRegMap
Method: promoter scan with the factor's binding motif, no further support

Genes with the motif in their promoter (605):
EPlONIG00000000004, EPlONIG00000000045, EPlONIG00000000058, EPlONIG00000000171, EPlONIG00000000173, EPlONIG00000000206, EPlONIG00000000352, EPlONIG00000000465, EPlONIG00000000475, EPlONIG00000000485, EPlONIG00000000698, EPlONIG00000000890, EPlONIG00000000954, EPlONIG00000001217, EPlONIG00000001421, EPlONIG00000001468, EPlONIG00000001526, EPlONIG00000001545, EPlONIG00000001574, EPlONIG00000001680, EPlONIG00000001713, EPlONIG00000001749, EPlONIG00000001776, EPlONIG00000001820, EPlONIG00000001833,
EPlONIG00000001856, EPlONIG00000001888, EPlONIG00000001952, EPlONIG00000001956, ONIVA01G01190, ONIVA01G01200, ONIVA01G01290, ONIVA01G01770, ONIVA01G02350, ONIVA01G03960, ONIVA01G04720, ONIVA01G04990, ONIVA01G05620, ONIVA01G06350, ONIVA01G06910, ONIVA01G07360, ONIVA01G07850, ONIVA01G07870, ONIVA01G08030, ONIVA01G10630, ONIVA01G10980, ONIVA01G11580, ONIVA01G12150, ONIVA01G13330, ONIVA01G14060,
ONIVA01G14190, ONIVA01G15480, ONIVA01G15740, ONIVA01G16000, ONIVA01G16280, ONIVA01G16610, ONIVA01G16860, ONIVA01G17180, ONIVA01G17830, ONIVA01G17850, ONIVA01G18100, ONIVA01G18830, ONIVA01G19750, ONIVA01G20140, ONIVA01G21200, ONIVA01G22010, ONIVA01G22570, ONIVA01G23100, ONIVA01G23300, ONIVA01G23980, ONIVA01G24580, ONIVA01G24630, ONIVA01G24800, ONIVA01G26290, ONIVA01G26460,
ONIVA01G29850, ONIVA01G30980, ONIVA01G31210, ONIVA01G31240, ONIVA01G33190, ONIVA01G33370, ONIVA01G34670, ONIVA01G35290, ONIVA01G37670, ONIVA01G38770, ONIVA01G39760, ONIVA01G39940, ONIVA01G39990, ONIVA01G40540, ONIVA01G41890, ONIVA01G42910, ONIVA01G43440, ONIVA01G43630, ONIVA01G44600, ONIVA01G45250, ONIVA01G45390, ONIVA01G47060, ONIVA01G47760, ONIVA01G48170, ONIVA01G48340,
ONIVA01G48540, ONIVA01G49510, ONIVA01G50100, ONIVA01G50270, ONIVA01G50440, ONIVA01G51050, ONIVA02G01610, ONIVA02G02990, ONIVA02G03480, ONIVA02G04110, ONIVA02G04190, ONIVA02G04380, ONIVA02G04450, ONIVA02G05470, ONIVA02G06010, ONIVA02G06250, ONIVA02G06830, ONIVA02G07470, ONIVA02G07520, ONIVA02G09320, ONIVA02G09790, ONIVA02G10260, ONIVA02G10550, ONIVA02G10670, ONIVA02G11300,
ONIVA02G12650, ONIVA02G13180, ONIVA02G13860, ONIVA02G14310, ONIVA02G14970, ONIVA02G16410, ONIVA02G17480, ONIVA02G17830, ONIVA02G19130, ONIVA02G19620, ONIVA02G20200, ONIVA02G20940, ONIVA02G21550, ONIVA02G22010, ONIVA02G22120, ONIVA02G22410, ONIVA02G22500, ONIVA02G23070, ONIVA02G23730, ONIVA02G24180, ONIVA02G24280, ONIVA02G24350, ONIVA02G24840, ONIVA02G24910, ONIVA02G25120,
ONIVA02G25970, ONIVA02G26390, ONIVA02G27250, ONIVA02G28360, ONIVA02G29180, ONIVA02G29210, ONIVA02G30230, ONIVA02G35170, ONIVA02G36240, ONIVA02G36420, ONIVA02G38120, ONIVA02G40620, ONIVA02G40850, ONIVA02G40910, ONIVA03G01290, ONIVA03G01380, ONIVA03G01680, ONIVA03G02010, ONIVA03G02990, ONIVA03G03160, ONIVA03G03760, ONIVA03G05090, ONIVA03G05510, ONIVA03G06620, ONIVA03G07260,
ONIVA03G07900, ONIVA03G08100, ONIVA03G08400, ONIVA03G08520, ONIVA03G08560, ONIVA03G09250, ONIVA03G10430, ONIVA03G11860, ONIVA03G11890, ONIVA03G16380, ONIVA03G16720, ONIVA03G18400, ONIVA03G19790, ONIVA03G21400, ONIVA03G21470, ONIVA03G21620, ONIVA03G21750, ONIVA03G21850, ONIVA03G21870, ONIVA03G22930, ONIVA03G25160, ONIVA03G25750, ONIVA03G25980, ONIVA03G26580, ONIVA03G27360,
ONIVA03G27750, ONIVA03G28050, ONIVA03G30300, ONIVA03G31030, ONIVA03G31450, ONIVA03G31760, ONIVA03G32130, ONIVA03G32780, ONIVA03G33190, ONIVA03G33420, ONIVA03G34070, ONIVA03G34480, ONIVA03G34710, ONIVA03G34720, ONIVA03G34730, ONIVA03G34820, ONIVA03G35480, ONIVA03G35490, ONIVA03G37840, ONIVA03G38660, ONIVA03G38700, ONIVA03G38720, ONIVA03G39450, ONIVA03G40020, ONIVA03G41880,
ONIVA03G42740, ONIVA03G42990, ONIVA03G43020, ONIVA03G43370, ONIVA03G43690, ONIVA04G00310, ONIVA04G00820, ONIVA04G03520, ONIVA04G04890, ONIVA04G05900, ONIVA04G07230, ONIVA04G07350, ONIVA04G07610, ONIVA04G07860, ONIVA04G07920, ONIVA04G08720, ONIVA04G10240, ONIVA04G10650, ONIVA04G13100, ONIVA04G14970, ONIVA04G15020, ONIVA04G15110, ONIVA04G15730, ONIVA04G16270, ONIVA04G17560,
ONIVA04G17920, ONIVA04G18100, ONIVA04G18420, ONIVA04G20600, ONIVA04G20670, ONIVA04G21150, ONIVA04G21540, ONIVA04G22560, ONIVA04G22640, ONIVA04G23540, ONIVA04G23760, ONIVA04G24540, ONIVA04G26190, ONIVA04G26580, ONIVA04G28100, ONIVA04G28380, ONIVA04G29650, ONIVA05G00080, ONIVA05G00630, ONIVA05G00640, ONIVA05G00730, ONIVA05G00800, ONIVA05G01630, ONIVA05G02400, ONIVA05G02540,
ONIVA05G02640, ONIVA05G02690, ONIVA05G02780, ONIVA05G04700, ONIVA05G04840, ONIVA05G05570, ONIVA05G05590, ONIVA05G06600, ONIVA05G06860, ONIVA05G07580, ONIVA05G08030, ONIVA05G09400, ONIVA05G09640, ONIVA05G10120, ONIVA05G11040, ONIVA05G12640, ONIVA05G12930, ONIVA05G14040, ONIVA05G14050, ONIVA05G14070, ONIVA05G14560, ONIVA05G14580, ONIVA05G14690, ONIVA05G14870, ONIVA05G14940,
ONIVA05G15190, ONIVA05G15260, ONIVA05G16200, ONIVA05G16400, ONIVA05G16620, ONIVA05G16850, ONIVA05G17150, ONIVA05G17390, ONIVA05G17940, ONIVA05G18600, ONIVA05G20040, ONIVA05G20050, ONIVA05G20180, ONIVA05G23130, ONIVA05G23360, ONIVA05G23590, ONIVA05G24300, ONIVA05G24310, ONIVA05G24700, ONIVA05G25040, ONIVA05G26380, ONIVA05G27330, ONIVA05G29560, ONIVA06G00140, ONIVA06G00530,
ONIVA06G00820, ONIVA06G01100, ONIVA06G02200, ONIVA06G02210, ONIVA06G02370, ONIVA06G02710, ONIVA06G02900, ONIVA06G03160, ONIVA06G03520, ONIVA06G05460, ONIVA06G05740, ONIVA06G05950, ONIVA06G05980, ONIVA06G06120, ONIVA06G06200, ONIVA06G06770, ONIVA06G06790, ONIVA06G06860, ONIVA06G07930, ONIVA06G09060, ONIVA06G09570, ONIVA06G09880, ONIVA06G10180, ONIVA06G10400, ONIVA06G11970,
ONIVA06G12440, ONIVA06G12560, ONIVA06G13250, ONIVA06G13440, ONIVA06G13690, ONIVA06G13760, ONIVA06G13940, ONIVA06G14720, ONIVA06G14950, ONIVA06G15160, ONIVA06G15830, ONIVA06G16210, ONIVA06G17310, ONIVA06G19040, ONIVA06G20240, ONIVA06G20690, ONIVA06G20730, ONIVA06G21810, ONIVA06G21850, ONIVA06G22070, ONIVA06G25830, ONIVA06G26120, ONIVA06G27340, ONIVA06G27430, ONIVA06G28450,
ONIVA06G28520, ONIVA06G28530, ONIVA06G30540, ONIVA07G00760, ONIVA07G01150, ONIVA07G01270, ONIVA07G02370, ONIVA07G02380, ONIVA07G03710, ONIVA07G03780, ONIVA07G03920, ONIVA07G04980, ONIVA07G05300, ONIVA07G05800, ONIVA07G06580, ONIVA07G06600, ONIVA07G08450, ONIVA07G11070, ONIVA07G11790, ONIVA07G11990, ONIVA07G12000, ONIVA07G12090, ONIVA07G12850, ONIVA07G12970, ONIVA07G13260,
ONIVA07G13760, ONIVA07G15210, ONIVA07G16890, ONIVA07G17860, ONIVA07G18240, ONIVA07G19900, ONIVA07G20610, ONIVA07G21420, ONIVA07G21950, ONIVA07G22600, ONIVA07G22700, ONIVA07G22820, ONIVA07G23160, ONIVA07G23260, ONIVA07G23360, ONIVA07G23680, ONIVA07G23700, ONIVA07G23730, ONIVA07G26040, ONIVA07G26120, ONIVA07G26970, ONIVA08G00080, ONIVA08G02090, ONIVA08G02500, ONIVA08G03430,
ONIVA08G03540, ONIVA08G03740, ONIVA08G04700, ONIVA08G04780, ONIVA08G04970, ONIVA08G04980, ONIVA08G05360, ONIVA08G05680, ONIVA08G05780, ONIVA08G05900, ONIVA08G05950, ONIVA08G05990, ONIVA08G06330, ONIVA08G06800, ONIVA08G07590, ONIVA08G07830, ONIVA08G07980, ONIVA08G08270, ONIVA08G08750, ONIVA08G08780, ONIVA08G08800, ONIVA08G08950, ONIVA08G09420, ONIVA08G11400, ONIVA08G11720,
ONIVA08G12630, ONIVA08G12920, ONIVA08G13280, ONIVA08G15590, ONIVA08G17010, ONIVA08G17030, ONIVA08G17540, ONIVA08G18240, ONIVA08G18580, ONIVA08G23000, ONIVA08G23070, ONIVA08G23750, ONIVA08G23760, ONIVA08G24850, ONIVA08G25750, ONIVA08G26470, ONIVA08G26570, ONIVA09G00100, ONIVA09G01920, ONIVA09G04330, ONIVA09G04770, ONIVA09G07330, ONIVA09G08530, ONIVA09G08750, ONIVA09G11390,
ONIVA09G11630, ONIVA09G15500, ONIVA09G16050, ONIVA09G17030, ONIVA09G17100, ONIVA09G17340, ONIVA09G19850, ONIVA09G19860, ONIVA09G20220, ONIVA09G20360, ONIVA10G00090, ONIVA10G00140, ONIVA10G00230, ONIVA10G00520, ONIVA10G00570, ONIVA10G01550, ONIVA10G01950, ONIVA10G02190, ONIVA10G02620, ONIVA10G06480, ONIVA10G08040, ONIVA10G08680, ONIVA10G09160, ONIVA10G10090, ONIVA10G11050,
ONIVA10G11420, ONIVA10G12170, ONIVA10G12370, ONIVA10G12970, ONIVA10G12980, ONIVA10G13280, ONIVA10G13960, ONIVA10G14920, ONIVA10G17090, ONIVA10G17220, ONIVA10G18300, ONIVA10G18500, ONIVA10G18740, ONIVA10G18870, ONIVA10G19350, ONIVA10G19700, ONIVA10G20490, ONIVA10G20510, ONIVA10G20620, ONIVA10G20800, ONIVA10G21240, ONIVA10G21370, ONIVA10G21700, ONIVA11G00520, ONIVA11G01090,
ONIVA11G01910, ONIVA11G02120, ONIVA11G02820, ONIVA11G04530, ONIVA11G04850, ONIVA11G04920, ONIVA11G05500, ONIVA11G06270, ONIVA11G06740, ONIVA11G06930, ONIVA11G07260, ONIVA11G07300, ONIVA11G07340, ONIVA11G08240, ONIVA11G08970, ONIVA11G09120, ONIVA11G09510, ONIVA11G10840, ONIVA11G10850, ONIVA11G10870, ONIVA11G10920, ONIVA11G11410, ONIVA11G11530, ONIVA11G12000, ONIVA11G13700,
ONIVA11G13880, ONIVA11G14000, ONIVA11G15450, ONIVA11G15810, ONIVA11G16630, ONIVA11G17420, ONIVA11G17780, ONIVA11G17900, ONIVA11G17950, ONIVA11G18340, ONIVA11G19270, ONIVA11G19530, ONIVA11G20190, ONIVA11G20370, ONIVA11G20580, ONIVA11G20800, ONIVA11G21960, ONIVA11G22050, ONIVA11G22070, ONIVA11G22350, ONIVA11G22960, ONIVA12G00760, ONIVA12G02110, ONIVA12G03980, ONIVA12G04860,
ONIVA12G05400, ONIVA12G05700, ONIVA12G06280, ONIVA12G07130, ONIVA12G07150, ONIVA12G07370, ONIVA12G07530, ONIVA12G08990, ONIVA12G09150, ONIVA12G10840, ONIVA12G11450, ONIVA12G12490, ONIVA12G13250, ONIVA12G13260, ONIVA12G13830, ONIVA12G14360, ONIVA12G14570, ONIVA12G14660, ONIVA12G15540, ONIVA12G15550, ONIVA12G15780, ONIVA12G15990, ONIVA12G16040, ONIVA12G16330, ONIVA12G16920,
ONIVA12G17760, ONIVA12G18530, ONIVA12G18650, ONIVA12G18790, ONIVA12G18870
